Organism: Oryza alta
Source: MapMan bin assignment (PLAZA 5.0)

Genes assigned to this bin (2):
- GWHGAZTO009240
- GWHGAZTO061556

MapMan bin: Phytohormone action > abscisic acid > biosynthesis > neoxanthin biosynthesis cofactor (NXD1)
Identifier: 11.1.1.3
Parent bin: Phytohormone action > abscisic acid > biosynthesis
